Organism: Novibacillus thermophilus. Proteins placed by automatic annotation (unreviewed entries).

Sub-pathway: D-glyceraldehyde 3-phosphate and glycerone phosphate from D-glucose
Step 2 of 4: glucose-6-phosphate isomerase (EC 5.3.1.9). Genes: B0W44_16715 (A0A1U9KAS4)
  alpha-D-glucose 6-phosphate = beta-D-fructose 6-phosphate [RHEA:11816]
Step 3 of 4: 6-phosphofructokinase (EC 2.7.1.11). Genes: pfkA (B0W44_03810, A0A1U9K4Q0)
  beta-D-fructose 6-phosphate + ATP = beta-D-fructose 1,6-bisphosphate + ADP + H(+) [RHEA:16109]

Sub-pathway: D-glyceraldehyde 3-phosphate from glycerone phosphate
Step 1 of 1: triose-phosphate isomerase (EC 5.3.1.1). Genes: tpiA (B0W44_16080, A0A1U9KAH2)
  D-glyceraldehyde 3-phosphate = dihydroxyacetone phosphate [RHEA:18585]

Sub-pathway: pyruvate from D-glyceraldehyde 3-phosphate
Step 2 of 5: phosphoglycerate kinase (EC 2.7.2.3). Genes: pgk (B0W44_16085, A0A1U9KAL7)
  (2R)-3-phosphoglycerate + ATP = (2R)-3-phospho-glyceroyl phosphate + ADP [RHEA:14801]
Step 3 of 5: phosphoglycerate mutase (2,3-diphosphoglycerate-dependent) (EC 5.4.2.11); phosphoglycerate mutase (2,3-diphosphoglycerate-independent) (EC 5.4.2.12). Genes: gpmI (B0W44_16075, A0A1U9KAE2)
  (2R)-2-phosphoglycerate = (2R)-3-phosphoglycerate [RHEA:15901]
Step 4 of 5: phosphopyruvate hydratase (EC 4.2.1.11). Genes: eno (B0W44_16070, A0A1U9KAH7)
  (2R)-2-phosphoglycerate = phosphoenolpyruvate + H2O [RHEA:10164]
Step 5 of 5: pyruvate kinase (EC 2.7.1.40). Genes: B0W44_03815 (A0A1U9K4S3)
  pyruvate + ATP = phosphoenolpyruvate + ADP + H(+) [RHEA:18157]

Pathway: glycolysis (carbohydrate degradation) in Novibacillus thermophilus.
